Organism: Polaribacter irgensii 23-P. Proteins placed by automatic annotation (unreviewed entries).

Member: starch synthase (EC 2.4.1.21). Genes: glgA (PI23P_06351, A4C369)
  [(1->4)-alpha-D-glucosyl](n) + ADP-alpha-D-glucose = [(1->4)-alpha-D-glucosyl](n+1) + ADP + H(+) [RHEA:18189]
Other members. Genes: glgB (PI23P_06341, A4C367)

Pathway: glycogen biosynthesis (glycan biosynthesis) in Polaribacter irgensii 23-P.
